5-methoxycarbonylmethyl-2-thiouridine-tRNA biosynthesis in Aspergillus piperis CBS 112811

Class: tRNA modification. Proteins placed by automatic annotation (unreviewed entries).

Member: molybdopterin synthase sulfurtransferase (EC 2.8.1.11); molybdopterin-synthase adenylyltransferase (EC 2.7.7.80). Genes: uba4 (BO85DRAFT_400350, A0A8G1QYS7)
  [molybdopterin-synthase sulfur-carrier protein]-C-terminal Gly-Gly-AMP + S-sulfanyl-L-cysteinyl-[cysteine desulfurase] + AH2 = [molybdopterin-synthase sulfur-carrier protein]-C-terminal-Gly-aminoethanethioate + L-cysteinyl-[cysteine desulfurase] + A + AMP + 2 H(+) [RHEA:48612]
  [molybdopterin-synthase sulfur-carrier protein]-C-terminal Gly-Gly + ATP + H(+) = [molybdopterin-synthase sulfur-carrier protein]-C-terminal Gly-Gly-AMP + diphosphate [RHEA:43616]
Member: tRNA carboxymethyluridine synthase (EC 2.3.1.311). Genes: BO85DRAFT_478651 (A0A8G1VLW5)
  uridine(34) in tRNA + acetyl-CoA + S-adenosyl-L-methionine + H2O = 5-(carboxymethyl)uridine(34) in tRNA + 5'-deoxyadenosine + L-methionine + CoA + 2 H(+) [RHEA:61020]
Other members. Genes: NCS2 (BO85DRAFT_493158, A0A8G1QSZ4), BO85DRAFT_452148 (A0A8G1QW39), BO85DRAFT_459073 (A0A8G1R1T4), BO85DRAFT_478150 (A0A8G1R2B2), BO85DRAFT_448751 (A0A8G1R3R9), NCS6 (BO85DRAFT_419052, A0A8G1R7Y5), BO85DRAFT_483223 (A0A8G1RE21)
